Organism: Kazachstania africana CBS 2517. Proteins placed by automatic annotation (unreviewed entries).

Member: tRNA 4-demethylwyosine synthase (AdoMet-dependent) (EC 4.1.3.44). Genes: KAFR0K00300 (KAFR_0K00300, H2B185)
  N(1)-methylguanosine(37) in tRNA(Phe) + pyruvate + S-adenosyl-L-methionine = 4-demethylwyosine(37) in tRNA(Phe) + 5'-deoxyadenosine + L-methionine + CO2 + H2O [RHEA:36347]
Member: tRNA(Phe) (4-demethylwyosine(37)-C(7)) aminocarboxypropyltransferase (EC 2.5.1.114). Genes: KAFR0H03230 (KAFR_0H03230, H2AZH7)
  4-demethylwyosine(37) in tRNA(Phe) + S-adenosyl-L-methionine = 4-demethyl-7-[(3S)-3-amino-3-carboxypropyl]wyosine(37) in tRNA(Phe) + S-methyl-5'-thioadenosine + H(+) [RHEA:36355]
Member: tRNA(Phe) {7-[3-amino-3-(methoxycarbonyl)propyl]wyosine(37)-N}-methoxycarbonyltransferase (EC 2.3.1.231); tRNA(Phe) [7-(3-amino-3-carboxypropyl)wyosine(37)-O]-methyltransferase (EC 2.1.1.290). Genes: KAFR0I02910 (KAFR_0I02910, H2B0C0)
  7-[(3S)-(3-amino-3-methoxycarbonyl)propyl]wyosine(37) in tRNA(Phe) + S-adenosyl-L-methionine + CO2 = wybutosine(37) in tRNA(Phe) + S-adenosyl-L-homocysteine + 2 H(+) [RHEA:37119]
  7-[(3S)-3-amino-3-carboxypropyl]wyosine(37) in tRNA(Phe) + S-adenosyl-L-methionine = 7-[(3S)-(3-amino-3-methoxycarbonyl)propyl]wyosine(37) in tRNA(Phe) + S-adenosyl-L-homocysteine [RHEA:36903]

Pathway: wybutosine-tRNA(Phe) biosynthesis (trna modification) in Kazachstania africana CBS 2517.
